A KEGG organism pathway
Organism: Roseovarius phycicola (Prokaryotes > Bacteria > Alphaproteobacteria > Roseovarius)
Projected from a reference pathway through KEGG orthologs, so not all of it need apply to this organism.
Only part of this genome's gene assignments is listed here.

Reaction sequence 1
1. D-Fructose 6-phosphate <=> D-Mannose 6-phosphate. D-Mannose 6-phosphate <=> D-Fructose 6-phosphate (R00772, EC 5.3.1.8). Catalysed by mannose-1-phosphate guanylyltransferase / mannose-6-phosphate isomerase: RZ517_02150.
2. D-Mannose 6-phosphate <=> D-Mannose 1-phosphate (R01818, EC 5.4.2.8). Catalysed by phosphomannomutase / phosphoglucomutase: RZ517_17010.
3. D-Mannose 1-phosphate => GDP-mannose. GTP + D-Mannose 1-phosphate <=> Diphosphate + GDP-mannose (R00885, EC 2.7.7.13). Catalysed by mannose-1-phosphate guanylyltransferase / mannose-6-phosphate isomerase: RZ517_02150.

Further reactions
  GDP-mannose => GDP-4-dehydro-6-deoxy-D-mannose. GDP-mannose <=> GDP-4-dehydro-6-deoxy-D-mannose + H2O (R00888, EC 4.2.1.47). Catalysed by GDPmannose 4,6-dehydratase: gmd (RZ517_04215).
  D-Fructose 1,6-bisphosphate => D-Fructose 6-phosphate. D-Fructose 1,6-bisphosphate + H2O <=> D-Fructose 6-phosphate + Orthophosphate (R00762, EC 3.1.3.11). Catalysed by fructose-1,6-bisphosphatase II / sedoheptulose-1,7-bisphosphatase: glpX (RZ517_14010).
  D-Fructose 1,6-bisphosphate <=> D-Glyceraldehyde 3-phosphate. D-Fructose 1,6-bisphosphate <=> Glycerone phosphate + D-Glyceraldehyde 3-phosphate (R01068, EC 4.1.2.13). Catalysed by fructose-bisphosphate aldolase, class I: RZ517_12720.
  D-Glyceraldehyde 3-phosphate <=> Glycerone phosphate (R01015, EC 5.3.1.1). Catalysed by triosephosphate isomerase (TIM): tpiA (RZ517_08905).
  D-Fructose 1-phosphate <=> Glycerone phosphate + D-Glyceraldehyde (R02568, EC 4.1.2.13). Catalysed by fructose-bisphosphate aldolase, class I: RZ517_12720.
  D-Mannose => D-Mannose 6-phosphate. Protein N(pi)-phospho-L-histidine + D-Mannose <=> Protein histidine + D-Mannose 6-phosphate (R02630, EC 2.7.1.191). Catalysed by mannose PTS system EIIA component: RZ517_16045.

The pathway described above: Fructose and mannose metabolism - Roseovarius phycicola
KEGG pathway rphc00051
Class: Metabolism > Carbohydrate metabolism

Modules complete in this genome
  GDP-Man biosynthesis, Fru-6P => GDP-Man (M01000)
